UDP-alpha-D-glucuronate biosynthesis in Oceanicella actignis

Class: Nucleotide-sugar biosynthesis. Proteins placed by automatic annotation (unreviewed entries).

Sub-pathway: UDP-alpha-D-glucuronate from UDP-alpha-D-glucose
Step 1 of 1: UDP-glucose 6-dehydrogenase (EC 1.1.1.22). Genes: SAMN05216200_10121 (A0A1M7RR98)
  UDP-alpha-D-glucose + 2 NAD(+) + H2O = UDP-alpha-D-glucuronate + 2 NADH + 3 H(+) [RHEA:23596]
